Biosynthesis of unsaturated fatty acids - Mycolicibacterium mucogenicum
KEGG pathway mmuc01040
Organism: Mycolicibacterium mucogenicum (Prokaryotes > Bacteria > Actinomycetota > Mycolicibacterium)
Derived from the reference map by orthology, which does not show that the pathway is active here.
Only part of this genome's gene assignments is listed here.
Class: Metabolism > Lipid metabolism

Reactions
(6Z,9Z,12Z,15Z,18Z,21Z)-Tetracosahexaenoyl-CoA => (2E,6Z,9Z,12Z,15Z,18Z,21Z)-Tetracosaheptaenoyl-CoA. (6Z,9Z,12Z,15Z,18Z,21Z)-Tetracosahexaenoyl-CoA + Oxygen <=> (2E,6Z,9Z,12Z,15Z,18Z,21Z)-Tetracosaheptaenoyl-CoA + Hydrogen peroxide (R07934, EC 1.3.3.6). Catalysed by acyl-CoA oxidase: C1S78_028945.
(6Z,9Z,12Z,15Z,18Z)-Tetracosapentaenoyl-CoA => (2E,6Z,9Z,12Z,15Z,18Z)-Tetracosahexaenoyl-CoA. (6Z,9Z,12Z,15Z,18Z)-Tetracosapentaenoyl-CoA + Oxygen <=> (2E,6Z,9Z,12Z,15Z,18Z)-Tetracosahexaenoyl-CoA + Hydrogen peroxide (R07950, EC 1.3.3.6). Catalysed by acyl-CoA oxidase: C1S78_028945.
Links Stearoyl-CoA and Oleoyl-CoA. Stearoyl-CoA + NADPH + H+ + Oxygen <=> Oleoyl-CoA + NADP+ + 2 H2O (R12048, EC 1.14.19.-). Catalysed by NADPH-dependent stearoyl-CoA 9-desaturase: C1S78_029150.
